Organism: Parabacteroides chinchillae. Proteins placed by automatic annotation (unreviewed entries).

Sub-pathway: D-fructose 6-phosphate from N-acetylneuraminate
Step 5 of 5: glucosamine-6-phosphate deaminase (EC 3.5.99.6). Genes: nagB (SAMN05444001_104101, A0A8G2F262)
  alpha-D-glucosamine 6-phosphate + H2O = beta-D-fructose 6-phosphate + NH4(+) [RHEA:12172]

Pathway: N-acetylneuraminate degradation (amino-sugar metabolism) in Parabacteroides chinchillae.
